# Phenylalanine, tyrosine and tryptophan biosynthesis - Antechinus flavipes (yellow-footed antechinus)
KEGG pathway afz00400
Organism: Antechinus flavipes (yellow-footed antechinus) (Eukaryotes > Animals > Mammals > other Metatheria)
The steps and any description are KEGG's general ones. This genome's genes are matched to them by orthology.
Class: Metabolism > Amino acid metabolism

## Reactions
Phenylpyruvate <=> L-Phenylalanine. L-Phenylalanine + 2-Oxoglutarate <=> Phenylpyruvate + L-Glutamate (R00694, EC 2.6.1.1, 2.6.1.5). Catalysed by tyrosine aminotransferase: TAT (127547708); aspartate aminotransferase, cytoplasmic: GOT1 (127551774), GOT1L1 (127552398); aspartate aminotransferase, mitochondrial: GOT2 (127547644).
3-(4-Hydroxyphenyl)pyruvate <=> L-Tyrosine. L-Tyrosine + 2-Oxoglutarate <=> 3-(4-Hydroxyphenyl)pyruvate + L-Glutamate (R00734, EC 2.6.1.1, 2.6.1.5). Catalysed by tyrosine aminotransferase: TAT; aspartate aminotransferase, cytoplasmic: GOT1, GOT1L1; aspartate aminotransferase, mitochondrial: GOT2.
L-Phenylalanine => Phenylpyruvate. L-Phenylalanine + H2O + Oxygen <=> Phenylpyruvate + Ammonia + Hydrogen peroxide (R00689, EC 1.4.3.2). Catalysed by L-amino-acid oxidase: 127555560, 127555562, IL4I1 (127556598), 127560775.
L-Phenylalanine => L-Tyrosine. Tetrahydrobiopterin + L-Phenylalanine + Oxygen <=> Dihydrobiopterin + L-Tyrosine + H2O (R01795, EC 1.14.16.1). Catalysed by phenylalanine-4-hydroxylase: PAH (127537903).
L-Tyrosine => 3-(4-Hydroxyphenyl)pyruvate. L-Tyrosine + H2O + Oxygen <=> 3-(4-Hydroxyphenyl)pyruvate + Ammonia + Hydrogen peroxide (R00729, EC 1.4.3.2). Catalysed by L-amino-acid oxidase: 127555560, 127555562, IL4I1, 127560775.
